Organism: Brassica oleracea
Source: MapMan bin assignment (PLAZA 5.0)

Genes assigned to this bin (1):
- BolC7t42467H

MapMan bin: RNA biosynthesis > RNA polymerase II-dependent transcription > transcription co-activation > MEDIATOR complex > middle module > component MED10
Identifier: 15.3.4.4.2.4
Parent bin: RNA biosynthesis > RNA polymerase II-dependent transcription > transcription co-activation > MEDIATOR complex > middle module
